development > unspecified;protein > degradation > metalloprotease;protein > degradation > ubiquitin
Chlamydomonas reinhardtii, MapMan bin assignment (MapMan 3, JGI v5.5)

Parent bin: development > unspecified;protein > degradation > metalloprotease;protein > degradation

Genes assigned to this bin (1):
- CHLRE_10g424350v5 (uncharacterized protein)
